One subsystem of EMBL GEMs Streptomyces bingchenggensis BCW 1, a genome-scale metabolic model of Streptomyces bingchenggensis BCW 1: 3 reactions and 10 genes.
The model file names no subsystems; reactions are grouped by the subsystem or pathway that their identifiers have in BiGG, VMH, KEGG or MetaCyc, so a group may be only a fragment of its pathway.

1. Acetyl-CoA synthase (propionate), EC 6.2.1.17
   ATP + CoA + Propionate (n-C3:0) => AMP + Propanoyl-CoA + Diphosphate  (cytosol)
   Genes: WP_014175557.1 or WP_014178410.1 or WP_043488963.1

2. Propionyl-CoA carboxylase, EC 6.4.1.3
   ATP + Bicarbonate + Propanoyl-CoA => ADP + H+ + (S)-Methylmalonyl-CoA + Phosphate  (cytosol)
   Genes: WP_014176122.1 or (WP_014177462.1 and WP_014177463.1) or (WP_014177462.1 and WP_014179492.1) or (WP_014177463.1 and WP_014179331.1)

3. (S)-Methylmalonate semialdehyde:NAD+ oxidoreductase (CoA-propanoylating), EC 1.2.1.27
   CoA + NAD+ + (S)-Methylmalonate semialdehyde => CO2 + NADH + Propanoyl-CoA  (cytosol)
   Genes: WP_014173397.1 or WP_014179594.1

Genes: WP_014175557.1, WP_014178410.1, WP_043488963.1, WP_014173397.1, WP_014179594.1, WP_014176122.1, WP_014177462.1, WP_014177463.1, WP_014179492.1, WP_014179331.1

Subsystem: Propanoate metabolism